Organism: Bradyrhizobium lablabi. Proteins placed by automatic annotation (unreviewed entries).

Sub-pathway: XMP from IMP
Step 1 of 1: IMP dehydrogenase (EC 1.1.1.205). Genes: guaB (CQ14_35775, A0A0R3NAG4), guaB (SAMN05444159_0506, A0A1M6IZ39)
  IMP + NAD(+) + H2O = XMP + NADH + H(+) [RHEA:11708]

Pathway: XMP biosynthesis via de novo pathway (purine metabolism) in Bradyrhizobium lablabi.
